Pentose and glucuronate interconversion in Cereibacter azotoformans

Class: Carbohydrate metabolism. Proteins placed by automatic annotation (unreviewed entries).

Member: glucuronate isomerase (EC 5.3.1.12). Genes: uxaC (C8J28_108183, A0A2T5K7Z6)
  D-glucuronate = D-fructuronate [RHEA:13049]
  aldehydo-D-galacturonate = keto-D-tagaturonate [RHEA:27702]
Member: mannonate dehydratase (EC 4.2.1.8). Genes: uxuA (C8J28_101312, A0A2T5KEY7)
  D-mannonate = 2-dehydro-3-deoxy-D-gluconate + H2O [RHEA:20097]
